Pathway: Mannose type O-glycan biosynthesis - Onychostoma macrolepis
KEGG pathway omc00515
Organism: Onychostoma macrolepis (Eukaryotes > Animals > Fishes > Cypriniformes)
Genes are placed on KEGG's reference pathway by orthology. The organism may not use every step.
Class: Metabolism > Glycan biosynthesis and metabolism

Biosynthesis of mammalian O-mannosyl glycans is initiated by the transfer of mannose from mannose-P-Dol to serine or threonine residue, followed by extensions with N-acetylglucosamine (GlcNAc) and galactose (Gal) to generate core M1, M2 and M3 glycans. Core M1 and M2 glycans can then be further attached by fucose residues, sialic acid terminals and sulfatded glucuroinc acid terminals. Core M3 glycan is involved in the synthesis of alpha-dystroglycan, a heavily glycosylated protein found in muscle and brain tissues. Core M3 glycan contains a tandem repeat of ribitol 5-phosphate (Rbo5P) and -alpha3-GlcA-beta3-Xyl- repeating structures. Defects of genes encoding core glycans and modified core M3 glycans are associated with various congenital diseases, such as muscular dystrophies caused by reduced O-mannosylation of alpha-dystroglycan in skeletal muscles.

O-glycan biosynthesis, mannose type (core M3) (module M00872, complete in this genome):
Step 1: Dolichyl phosphate D-mannose + [Protein]-L-serine => (Man)1 (Ser/Thr)1. Dolichyl phosphate D-mannose + [Protein]-L-serine <=> Dolichyl phosphate + G13027 (R07620, EC 2.4.1.109). Catalysed by dolichyl-phosphate-mannose-protein mannosyltransferase: pomt1 (131541346), pomt2 (131522668).
Step 2: (Man)1 (Ser/Thr)1 => (GlcNAc)1 (Man)1 (Ser/Thr)1. UDP-N-acetyl-D-glucosamine + G13027 <=> UDP + G13087 (R11407, EC 2.4.1.312). Catalysed by protein O-mannose beta-1,4-N-acetylglucosaminyltransferase: pomgnt2 (131522584).
Step 3: (GlcNAc)1 (Man)1 (Ser/Thr)1 => O-mannose core M3. G13087 + UDP-N-acetyl-D-galactosamine <=> O-mannose core M3 + UDP (R12292, EC 2.4.1.313). Catalysed by beta-1,3-N-acetylgalactosaminyltransferase 2: b3galnt2 (131551766).
Step 4: O-mannose core M3 => Phospho-core M3. O-mannose core M3 + ATP <=> Phospho-core M3 + ADP (R12293, EC 2.7.1.183). Catalysed by glycoprotein-mannosyl O6-kinase: pomk (131552254).
Step 5: New starting compound: CTP + D-Ribitol 5-phosphate => CDP-ribitol. CTP + D-Ribitol 5-phosphate <=> Diphosphate + CDP-ribitol (R02921, EC 2.7.7.40). Catalysed by D-ribitol-5-phosphate cytidylyltransferase: crppa (131554292).
Step 6: CDP-ribitol + Phospho-core M3 => (GalNAc)1 (GlcNAc)1 (Man)1 (Rib-ol)1 (P)2 (Ser/Thr)1. Phospho-core M3 + CDP-ribitol <=> G13093 + CMP (R12294, EC 2.7.8.-). Catalysed by fukutin: fktn (131540704).
Step 7: (GalNAc)1 (GlcNAc)1 (Man)1 (Rib-ol)1 (P)2 (Ser/Thr)1 => (GalNAc)1 (GlcNAc)1 (Man)1 (Rib-ol)2 (P)3 (Ser/Thr)1. G13093 + CDP-ribitol <=> G13094 + CMP (R12295, EC 2.7.8.-). Catalysed by fukutin-related protein: fkrp (131554166).
Step 8: (GalNAc)1 (GlcNAc)1 (Man)1 (Rib-ol)2 (P)3 (Ser/Thr)1 => (GalNAc)1 (GlcNAc)1 (Man)1 (Rib-ol)2 (Xyl)1 (P)3 (Ser/Thr)1. UDP-D-xylose + G13094 <=> UDP + G13095 (R12244, EC 2.4.2.61). Catalysed by alpha-dystroglycan beta1,4-xylosyltransferase: rxylt1 (131524000).
Step 9: (GalNAc)1 (GlcNAc)1 (Man)1 (Rib-ol)2 (Xyl)1 (P)3 (Ser/Thr)1 => (GalNAc)1 (GlcA)1 (GlcNAc)1 (Man)1 (Rib-ol)2 (Xyl)1 (P)3 (Ser/Thr)1. G13095 + UDP-D-glucuronate <=> G13096 + UDP (R12296, EC 2.4.1.-). Catalysed by beta-1,4-glucuronyltransferase 1: b4gat1 (131544812).
Step 10: (GalNAc)1 (GlcA)1 (GlcNAc)1 (Man)1 (Rib-ol)2 (Xyl)1 (P)3 (Ser/Thr)1 => (GalNAc)1 (GlcA)1 (GlcNAc)1 (Man)1 (Rib-ol)2 (Xyl)2 (P)3 (Ser/Thr)1. G13096 + UDP-D-xylose <=> G13097 + UDP (R12297, EC 2.4.2.-). Catalysed by glycosyltransferase-like protein LARGE: large2 (131524710), large1 (131539331).
Step 11: (GalNAc)1 (GlcA)1 (GlcNAc)1 (Man)1 (Rib-ol)2 (Xyl)2 (P)3 (Ser/Thr)1 => (GalNAc)1 (GlcA)2 (GlcNAc)1 (Man)1 (Rib-ol)2 (Xyl)2 (P)3 (Ser/Thr)1. G13097 + UDP-D-glucuronate <=> G13098 + UDP (R12298, EC 2.4.1.-). Catalysed by glycosyltransferase-like protein LARGE: large2, large1.

Further reactions:
* (Man)1 (Ser/Thr)1 => (GlcNAc)1 (Man)1 (Ser/Thr)1. UDP-N-acetyl-D-glucosamine + G13027 <=> UDP + G13026 (R07619, EC 2.4.1.-). Catalysed by beta-1,2-N-acetylglucosaminyltransferase: pomgnt1 (131542970).
* (GlcNAc)1 (Man)1 (Ser/Thr)1 => (GlcNAc)2 (Man)1 (Ser/Thr)1. UDP-N-acetyl-D-glucosamine + G13026 <=> UDP + G13028 (R07621, EC 2.4.1.-). Catalysed by mannosyl alpha-1,6-glycoprotein beta-1,6-N-acetyl-glucosaminyltransferase, isozyme B: 131533819.

Other genes on the map:
* b4galt1 (131548760): beta-1,4-galactosyltransferase 1 isoform X1 [K07966; EC 2.4.1.22, 2.4.1.90, 2.4.1.38, 2.4.1.-]
* b4galt1l (131553294): beta-1,4-galactosyltransferase 1 [K07966; EC 2.4.1.22, 2.4.1.90, 2.4.1.38, 2.4.1.-]
* b4galt2 (131521286): beta-1,4-galactosyltransferase 2 [K07967; EC 2.4.1.22, 2.4.1.90, 2.4.1.38, 2.4.1.-]
* b4galt3 (131532058): beta-1,4-galactosyltransferase 3 [K07968; EC 2.4.1.90, 2.4.1.38, 2.4.1.-]
* si:dkey-199f5.8 (131521700): beta-1,4-galactosyltransferase 3 [K07968; EC 2.4.1.90, 2.4.1.38, 2.4.1.-]
* st3gal3a (131542160): LOW QUALITY PROTEIN: ST3 beta-galactoside alpha-2,3-sialyltransferase 3a [K00781; EC 2.4.3.6]
* st3gal3b (131552715): ST3 beta-galactoside alpha-2,3-sialyltransferase 3b isoform X1 [K00781; EC 2.4.3.6]
* b3gat1b (131547697): galactosylgalactosylxylosylprotein 3-beta-glucuronosyltransferase 1 isoform X1 [K00735; EC 2.4.1.135]
* b3gat1a (131524760): galactosylgalactosylxylosylprotein 3-beta-glucuronosyltransferase 1 isoform X1 [K00735; EC 2.4.1.135]
* b3gat2 (131552584): galactosylgalactosylxylosylprotein 3-beta-glucuronosyltransferase 2 [K10157; EC 2.4.1.135]
* chst10 (131540521): carbohydrate sulfotransferase 10 isoform X1 [K09674; EC 2.8.2.-]
* fut9a (131523172): 4-galactosyl-N-acetylglucosaminide 3-alpha-L-fucosyltransferase 9 [K03663; EC 2.4.1.152]

Compounds on the reference map, across all species:
CTP; CDP-ribitol; D-Ribitol 5-phosphate; [Protein]-L-serine; Dolichyl phosphate D-mannose; (GlcNAc)1 (Man)1 (Ser/Thr)1; (Man)1 (Ser/Thr)1; (GlcNAc)2 (Man)1 (Ser/Thr)1; (Gal)1 (GlcA)1 (GlcNAc)1 (Man)1 (Ser/Thr)1; (Gal)2 (GlcA)1 (GlcNAc)2 (Man)1 (Ser/Thr)1; O-Mannose core M1; (Gal)1 (GlcNAc)1 (Man)1 (Neu5Ac)1 (Ser/Thr)1; O-Mannose core M2; (GlcNAc)1 (Man)1 (Ser/Thr)1; (Gal)1 (GlcA)1 (GlcNAc)1 (Man)1 (S)1 (Ser/Thr)1; (Gal)2 (GlcA)1 (GlcNAc)2 (Man)1 (S)1 (Ser/Thr)1; (Gal)2 (GlcNAc)2 (Man)1 (Neu5Ac)2 (Ser/Thr)1; O-mannose core M3; Phospho-core M3; (GalNAc)1 (GlcNAc)1 (Man)1 (Rib-ol)1 (P)2 (Ser/Thr)1; (GalNAc)1 (GlcNAc)1 (Man)1 (Rib-ol)2 (P)3 (Ser/Thr)1; (GalNAc)1 (GlcNAc)1 (Man)1 (Rib-ol)2 (Xyl)1 (P)3 (Ser/Thr)1; (GalNAc)1 (GlcA)1 (GlcNAc)1 (Man)1 (Rib-ol)2 (Xyl)1 (P)3 (Ser/Thr)1; (GalNAc)1 (GlcA)1 (GlcNAc)1 (Man)1 (Rib-ol)2 (Xyl)2 (P)3 (Ser/Thr)1; (GalNAc)1 (GlcA)2 (GlcNAc)1 (Man)1 (Rib-ol)2 (Xyl)2 (P)3 (Ser/Thr)1; (GalNAc)1 (GlcA)2 (GlcNAc)1 (Man)1 (Rib-ol)2 (Xyl)2 (*)1 (P)3 (Ser/Thr)1; (Gal)1 (GlcNAc)1 (LFuc)1 (Man)1 (Ser/Thr)1

Modules complete in this genome:
* O-glycan biosynthesis, mannose type (core M3) (M00872)

Related pathways:
* N-Glycan biosynthesis
